# Vesicle trafficking > ER export trafficking > protein cargo receptor activities > P24 GPI-anchor protein cargo receptor complex > component p24-delta

Organism: Oryza alta
Source: MapMan bin assignment (PLAZA 5.0)

Genes assigned to this bin (13):
- GWHGAZTO020989
- GWHGAZTO023941
- GWHGAZTO024268
- GWHGAZTO037466
- GWHGAZTO045179
- GWHGAZTO048913
- GWHGAZTO051704
- GWHGAZTO072592
- GWHGAZTO074424
- GWHGAZTO086324
- GWHGAZTO092700
- GWHGAZTO095534
- GWHGAZTO098116

Identifier: 22.1.2.1.2
Parent bin: Vesicle trafficking > ER export trafficking > protein cargo receptor activities > P24 GPI-anchor protein cargo receptor complex
